(R)-pantothenate biosynthesis in Aneurinibacillus danicus

Class: Cofactor biosynthesis. Proteins placed by automatic annotation (unreviewed entries).

Sub-pathway: (R)-pantoate from 3-methyl-2-oxobutanoate
Step 1 of 2: 3-methyl-2-oxobutanoate hydroxymethyltransferase (EC 2.1.2.11). Genes: panB (ADA01nite_17270, A0A511V5N5)
  (6R)-5,10-methylene-5,6,7,8-tetrahydrofolate + 3-methyl-2-oxobutanoate + H2O = 2-dehydropantoate + (6S)-5,6,7,8-tetrahydrofolate [RHEA:11824]
Step 2 of 2: 2-dehydropantoate 2-reductase (EC 1.1.1.169). Genes: ykpB (ADA01nite_18050, A0A511V5X4), ADA01nite_27930 (A0A511VCQ2)
  (R)-pantoate + NADP(+) = 2-dehydropantoate + NADPH + H(+) [RHEA:16233]

Sub-pathway: beta-alanine from L-aspartate
Step 1 of 1: aspartate 1-decarboxylase (EC 4.1.1.11). Genes: panD (ADA01nite_17290, A0A511V688)
  L-aspartate + H(+) = beta-alanine + CO2 [RHEA:19497]

Sub-pathway: (R)-pantothenate from (R)-pantoate and beta-alanine
Step 1 of 1: pantoate--beta-alanine ligase (AMP-forming) (EC 6.3.2.1). Genes: panC (ADA01nite_17280, A0A511V8P3)
  (R)-pantoate + beta-alanine + ATP = (R)-pantothenate + AMP + diphosphate + H(+) [RHEA:10912]
